A KEGG organism pathway
Organism: Nitrospina watsonii (Prokaryotes > Bacteria > Nitrospinota > Nitrospina)
The steps and any description are KEGG's general ones. This genome's genes are matched to them by orthology.

[Reactions]
  L-Glutamate => L-Glutamyl 5-phosphate. ATP + L-Glutamate <=> ADP + L-Glutamyl 5-phosphate (R00239, EC 2.7.2.11). Catalysed by glutamate 5-kinase: proB (NSPWAT_0906).
  L-Glutamyl 5-phosphate => L-Glutamate 5-semialdehyde. L-Glutamate 5-semialdehyde + Orthophosphate + NADP+ <=> L-Glutamyl 5-phosphate + NADPH + H+ (R03313, EC 1.2.1.41). Catalysed by glutamate-5-semialdehyde dehydrogenase: proA (NSPWAT_1334).

This pathway is Carbapenem biosynthesis - Nitrospina watsonii.
KEGG pathway nwt00332
Class: Metabolism > Biosynthesis of other secondary metabolites
